Glycerol degradation I

Organism: Lupinus angustifolius
Source: Plant Reactome R-LAN-1119321; GO: glycerol catabolic process (GO:0019563)

Inferred computationally, by protein orthology, from the curated rice pathway; names of forms and residue numbers follow that pathway's proteins.

Parent pathway: Carbohydrate metabolism

Steps in order:

Step 1: Glycerol kinase
ATP + Glycerol -> ADP + G3P
Takes place in: cytosol
Enzyme or catalyst: glycerol kinase, glycerol kinase activity (EC 2.7.1.30)
Where:
  G3P = sn-glycerol 3-phosphate(2-)
  glycerol kinase = any of Homologues of FGGY family of carbohydrate kinases (LOC_OS04G55410), LOC109362251
  Homologues of FGGY family of carbohydrate kinases (LOC_OS04G55410) = any of LOC109355702, LOC109328612, LOC109347760, LOC109357504
Leads to: step 2

Step 2: Glycerol-3-phosphate dehydrogenase
G3P + ubiquinone -> DHAP + ubiquinol
Takes place in: cytosol
Enzyme or catalyst: Homologues of glycerol-3-phosphate dehydrogenase (LOC_Os04g14790), glycerol-3-phosphate dehydrogenase (quinone) activity (EC 1.1.5.3)
Where:
  ubiquinone = ubiquinones
  DHAP = glycerone phosphate(2-)
  Homologues of glycerol-3-phosphate dehydrogenase (LOC_Os04g14790) = any of TanjilG_32825, LOC109361277, LOC109336584, TanjilG_32827

Members (9): LOC109328612, LOC109336584, LOC109347760, LOC109355702, LOC109357504, LOC109361277, LOC109362251, TanjilG_32825, TanjilG_32827